MapMan bin: Chromatin organisation > DNA methylation > RNA-independent DNA methylation > ASI1-AIPP1-EDM2 chromatin silencing regulator complex > component ASI1/IBM2
Species: Arabidopsis thaliana
Database: MapMan bin assignment (PLAZA 5.0)
Identifier: 12.5.2.5.1
Parent bin: Chromatin organisation > DNA methylation > RNA-independent DNA methylation > ASI1-AIPP1-EDM2 chromatin silencing regulator complex

Genes assigned to this bin (1):
- AT5G11470 (bromo-adjacent homology (BAH) domain-containing protein)
